Organism: Chenopodium quinoa
Source: MapMan bin assignment (MapMan store resource 546)

Genes assigned to this bin (2):
- aur62018878-ra
- aur62007134-ra

MapMan bin: Protein homeostasis > ubiquitin-proteasome system > ubiquitin-fold protein deconjugation > RUB deconjugation > deneddylase activities > hydrolase (UCH3)
Identifier: 19.2.3.3.2.2
Parent bin: Protein homeostasis > ubiquitin-proteasome system > ubiquitin-fold protein deconjugation > RUB deconjugation > deneddylase activities
